LOC101491985 targets
Cicer arietinum, PlantRegMap

Product: uncharacterized LOC101491985
Method: promoter motif matches that lie in conserved elements or pass the FunTFBS conservation filter

Targets with a functional binding site (FunTFBS) (344):
LOC101515454 LOC101504249 LOC101513586 LOC101506366 LOC101512573 LOC101492434 LOC101497188 LOC101510709 LOC101513913 LOC101505413 TRNAE-CUC LOC105852411 LOC101507851 LOC101493465 LOC101505092 LOC101500127 LOC101498285 LOC101495499 LOC101504889 LOC101508883 LOC101504371 LOC101490324 LOC101509449 LOC101508475 LOC101506857
LOC101503495 LOC101496989 LOC101489456 LOC101512648 LOC101512669 LOC101511154 LOC105851269 LOC101491329 LOC101508835 LOC101511777 LOC101500668 LOC101510206 LOC101514117 LOC101488580 LOC101500231 LOC101505536 LOC101502054 LOC101499111 LOC101506812 LOC101507556 LOC101493245 LOC101499883 LOC101497116 LOC101511502 LOC101512516
LOC101492288 TRNAQ-UUG LOC101491998 LOC101503102 LOC101511952 LOC101490291 LOC101502933 LOC101503493 LOC101489566 LOC101502896 LOC101503862 LOC101497210 LOC101507469 LOC101492687 LOC101497175 LOC101510660 TRNAR-ACG LOC101507492 LOC101493167 LOC101492276 LOC101501926 LOC101495970 LOC105852399 LOC101510174 LOC105851625
LOC105852305 LOC101491673 LOC101501832 LOC101500118 LOC101501914 LOC101490202 LOC101507176 LOC101510201 LOC101492555 LOC101502620 LOC101510056 LOC101491343 LOC101490686 LOC101514218 LOC101504517 LOC101498969 LOC101513620 LOC101513159 LOC105852274 LOC101508394 LOC101500789 TRNAF-GAA LOC101512723 LOC101492519 LOC101499821
LOC101512699 LOC101494219 LOC101490259 LOC101490691 LOC101492096 LOC101497230 LOC101494835 LOC105851925 LOC105851696 LOC101502541 LOC101506321 LOC101497624 LOC101503498 LOC101507612 LOC101507835 LOC101491682 LOC101506215 LOC101514575 LOC101510154 LOC101499971 LOC101509536 LOC105852764 LOC101503595 TRNAM-CAU LOC101505535
LOC101488240 LOC101507651 LOC101496166 LOC101501682 LOC101502452 LOC101496290 LOC101492387 LOC101496409 TRNAS-GCU LOC101513896 LOC101489627 LOC101489733 LOC101508008 LOC101510772 LOC101508710 LOC101494968 LOC101506676 LOC101508712 LOC105852321 LOC101506059 LOC101513976 LOC105852014 LOC101513578 LOC101490954 LOC101503684
LOC101501799 LOC101488353 LOC101511889 LOC101514483 LOC101502158 LOC105852361 LOC101493124 LOC101490323 LOC101509833 LOC101513571 LOC101501192 LOC101499160 LOC101507375 LOC105852584 LOC101499067 LOC101504894 LOC101509720 LOC105851123 LOC101496143 LOC101491279 LOC101497654 LOC101492923 LOC101511934 LOC105851913 TRNAD-GUC
LOC101514793 LOC101502949 LOC105851626 LOC105853069 LOC101499315 LOC101508722 LOC101511642 LOC101488441 LOC101496565 LOC101497265 LOC101492805 LOC101505343 LOC101503259 LOC101489453 TRNAV-AAC LOC105852688 LOC101510934 LOC101488301 LOC101505168 LOC105852380 LOC101505284 LOC101503444 LOC101490258 LOC101512002 LOC101509316
LOC101505805 LOC101505046 LOC101498024 LOC101512171 LOC101488678 LOC101489072 LOC101497045 LOC101504633 LOC101495724 LOC101506627 LOC101511833 LOC101515633 LOC101488907 LOC101511132 LOC101496279 LOC101505374 LOC101508562 LOC101488513 LOC101496094 LOC101493387 LOC101500737 LOC101506639 LOC101506270 LOC101505043 LOC101501056
LOC101490966 LOC101496365 LOC101505352 LOC101490978 LOC101493060 LOC101499953 LOC101505494 LOC101499135 LOC101513357 LOC101509790 LOC101502631 LOC101496278 LOC101509550 LOC105852280 LOC105851429 LOC101489554 LOC101502126 LOC101502490 LOC101494846 LOC101494456 LOC101503352 LOC101512087 LOC101512315 LOC101497091 LOC105851914
LOC101497840 LOC101494174 LOC101509763 LOC101511571 LOC101509328 LOC101504531 LOC105851348 LOC101509680 LOC101495788 LOC101501504 LOC101490906 LOC101500385 LOC101508690 LOC101500988 LOC101492030 LOC101513442 LOC101513765 LOC105851104 LOC101501022 LOC101490139 LOC101508023 LOC101496219 LOC101504024 LOC101509433 LOC101513687
LOC101497300 LOC101506965 LOC101507962 LOC101493105 LOC101514864 LOC101513361 LOC101515776 LOC101512794 LOC101504824 LOC101511706 LOC101492573 LOC101491268 LOC101496984 LOC101512409 LOC101497422 LOC105852230 TRNAR-UCU LOC105851842 LOC101501730 LOC101494733 LOC101491934 LOC101490303 LOC101497305 LOC101511057 LOC101489408
LOC101488363 LOC101515472 LOC101511900 LOC101493386 LOC101497222 LOC101492962 LOC101511450 LOC105852952 LOC101505526 LOC101489292 LOC105852429 LOC101495248 LOC101490208 LOC101501373 LOC101495324 LOC101511702 LOC101515279 LOC101490905 LOC101499593 LOC101499726 LOC101490189 LOC101497098 LOC101504832 LOC101502632 LOC101495561
LOC101510390 LOC101509278 LOC101499809 LOC101490808 LOC101509325 LOC101509737 LOC105853066 LOC101507297 LOC105852666 TRNAK-UUU TRNAP-UGG LOC101506642 LOC101500691 LOC101513498 LOC101504786 LOC101498507 LOC101504501 LOC101489193 LOC101502312

Targets with a motif in a conserved element (500):
LOC101490705, LOC101489595, LOC101498148, LOC101491141, LOC101507599, LOC101505113, LOC101514900, LOC101505433, LOC101514011, LOC101512129, LOC101500382, LOC101490076, LOC105851651, LOC101512879, LOC101515261, LOC101498321, LOC101494612, LOC101490393, LOC101490127, LOC101511490, LOC101492165, LOC101492840, LOC101500609, LOC101488853, LOC101511905,
LOC101506468, LOC101498129, LOC101507409, LOC101505371, LOC101504932, LOC101515294, LOC101492632, LOC101506529, LOC101506062, LOC101508878, LOC101489589, LOC101506648, LOC101498579, LOC101498738, LOC101495214, LOC101496450, NAC5, LOC101501057, LOC101491099, LOC105851145, LOC101515269, LOC101513610, LOC101513023, LOC101515166, LOC101500354,
TRNAN-GUU, LOC101504795, TRNAP-AGG, LOC101502637, LOC101508472, LOC101499019, LOC101509589, LOC101488788, LOC101512551, LOC101509172, LOC101493088, LOC105851598, LOC101490039, LOC101514374, LOC101502004, LOC101490463, LOC101512331, LOC101500652, LOC101509220, LOC101496420, LOC101493510, LOC101502783, LOC101495612, LOC101510958, LOC101500456,
LOC101490045, LOC101490992, LOC101502372, LOC101512925, LOC101491383, LOC101513341, CiarC_r001, LOC101510950, LOC101513682, LOC101501911, LOC101497815, LOC101510395, LOC105852837, LOC101494664, LOC101505098, LOC101510810, LOC101513050, LOC101510700, LOC101501512, LOC101501468, LOC101505866, LOC101501285, LOC101509608, LOC101498035, LOC101490739,
LOC101497757, LOC101499069, LOC101502416, LOC105852854, LOC101510107, LOC101505769, LOC101499450, LOC101492027, LOC105851045, LOC101494865, LOC101507366, LOC101510591, LOC101508093, LOC101499661, LOC101507683, LOC101509129, LOC105852296, LOC101513750, LOC101497856, LOC101513213, LOC105852402, LOC101508410, LOC101488883, LOC101489177, LOC101514109,
LOC101494847, LOC101497418, LOC101495136, LOC101501834, LOC101509677, LOC101505052, LOC101492105, LOC101493587, LOC101503180, LOC101500860, LOC101507438, LOC101506694, LOC101509965, LOC101514139, CiarC_r003, LOC101511778, LOC101512950, LOC101505111, LOC101508348, LOC101506688, LOC101504016, LOC101502000, LOC105852294, LOC101515636, LOC101512075,
LOC101508208, LOC101498450, LOC101514274, LOC101513189, LOC101490171, LOC101513181, LOC101490659, LOC101506673, LOC101499173, LOC101495346, LOC101505248, LOC101489040, LOC101504114, LOC101505863, LOC101500525, LOC101500550, LOC105851218, LOC101502397, LOC101490399, LOC101508728, LOC105851047, LOC101509320, LOC101489214, LOC101498397, LOC101490724,
LOC101512554, LOC101494596, LOC101499049, LOC101492684, LOC101496586, LOC101493494, LOC101502144, LOC101494376, LOC101493002, LOC101489254, LOC101494695, LOC101489207, LOC101491799, LOC101505409, LOC101502150, LOC101491502, LOC101509759, LOC101497326, LOC101502497, LOC101503986, LOC101504289, LOC101499477, LOC101491856, LOC101512833, LOC101511226,
LOC101506669, LOC101512211, LOC101500008, LOC101498776, LOC101508426, LOC101506146, LOC101492649, LOC101502554, LOC101499097, LOC101503411, LOC101497543, LOC101506387, LOC101511301, LOC101499910, LOC101488502, LOC101488533, LOC101494293, LOC101503746, LOC101510028, LOC101493972, LOC101513988, LOC101503142, LOC101488329, LOC101498615, LOC101493023,
LOC101504405, LOC101489781, LOC101515114, LOC101510114, LOC101491032, LOC101512983, LOC101494725, LOC101493207, LOC101501151, LOC101491491, LOC101489279, LOC105851902, LOC101514851, LOC101513399, LOC101496856, LOC101509751, LOC101503700, LOC101496360, LOC101504896, LOC101506034, LOC101492297, LOC101500628, LOC101505470, LOC101498862, LOC101512020,
LOC101492351, LOC101495925, TRNAY-GUA, LOC101490835, LOC101507998, LOC101504719, trnI-GAU, LOC101496754, LOC101496427, LOC101501087, LOC101507838, LOC101498881, LOC101500515, LOC101496567, LOC101492264, LOC101501132, LOC101512741, LOC101508791, LOC101513994, LOC101512634, LOC101492944, LOC101499550, LOC101504872, trnR-ACG, LOC101502696,
LOC101491269, LOC101488830, LOC105853049, LOC101503386, LOC101495628, LOC101508025, LOC101502242, LOC101499040, LOC101507415, LOC101508550, LOC101490517, LOC101506222, LOC101505624, LOC101508823, LOC101498209, LOC101503317, LOC101497241, LOC101513659, LOC101493162, LOC101514058, LOC101497110, LOC101509788, LOC101498708, LOC101491063, LOC101497487,
LOC101501438, LOC101502107, LOC101505367, LOC101514010, LOC101514952, LOC101513892, LOC101491584, LOC101504716, LOC105852383, LOC101492038, LOC101502579, LOC101497236, LOC101494932, TRNAW-CCA, LOC105851814, LOC101491155, LOC101489545, LOC101511679, LOC101489840, LOC101498309, LOC101496863, LOC101506594, LOC101511488, LOC101494956, trnN-GUU,
LOC101494794, LOC101515745, LOC101511507, LOC101500059, LOC101488755, LOC101515761, LOC101511069, LOC105851804, LOC101514189, LOC101499074, LOC101492947, LOC101508886, LOC101490408, LOC101502645, LOC101491222, LOC101514475, LOC101503671, LOC101490626, LOC101500738, LOC101507037, LOC101512397, LOC101492903, LOC101492520, LOC101501453, LOC101502954,
LOC101509951, LOC101490056, LOC101495459, LOC105852372, LOC101507719, LOC101495790, LOC101504705, LOC101514480, LOC105851833, LOC101506546, LOC101505520, rps19, LOC101510721, LOC101495135, LOC101496288, LOC101494576, LOC101512651, LOC101508816, LOC101493674, LOC101512189, LOC101501982, LOC101495522, LOC101489217, LOC101494824, LOC101505792,
LOC101509978, LOC101511072, LOC101498655, LOC101505220, LOC101513884, LOC101497378, LOC101506557, LOC101514667, LOC101513841, LOC101498228, LOC101490811, LOC101507809, LOC101497520, LOC101505640, LOC101508867, LOC101497655, LOC101489772, LOC101490215, LOC101502724, LOC101501463, LOC101508010, LOC101508742, LOC101515789, LOC101492759, LOC101495669,
LOC101506405, LOC101490475, LOC101502712, LOC101510949, LOC101494727, LOC101506114, LOC101504251, LOC101504335, LOC101512254, LOC101495216, LOC101513263, LOC101489642, LOC101492333, TRNAP-CGG, LOC101512227, LOC101508861, LOC101511758, LOC101508685, LOC101505154, LOC101500414, LOC101491379, LOC101491023, LOC101491215, LOC101509548, LOC101490417,
LOC101498780, LOC101509101, LOC101514911, LOC101509204, LOC101507618, LOC101498757, LOC105851647, TRNAL-AAG, LOC101501021, LOC101501233, LOC101494079, LOC101510944, LOC101513866, LOC101497377, LOC101503778, LOC101489264, LOC101494238, LOC101492419, LOC101496309, LOC101495670, CYP73, LOC101499031, LOC101488926, LOC101501954, LOC101488439,
LOC101502380, LOC101504960, LOC101496090, LOC101503743, LOC101491029, LOC101488854, LOC101494667, LOC101497915, LOC101494356, LOC101495306, LOC101492352, LOC101512420, LOC101512382, LOC101496131, LOC101511451, LOC101491942, LOC101513868, LOC101494313, LOC105851859, LOC101511321, LOC101506730, LOC101501561, LOC101500469, LOC101505725, LOC101513959,
LOC101513217, LOC101514535, LOC101506235, LOC101495407, LOC101499929, LOC105852857, LOC101500285, LOC101496074, LOC101492549, TRNAT-AGU, LOC101506999, LOC101500379, LOC101515029, LOC105851254, LOC101493917, LOC101501663, LOC101498611, LOC101497340, LOC101503106, LOC101513296, LOC101500159, LOC101501532, LOC101511327, LOC105852838, LOC105851250
